KDO(2)-lipid A biosynthesis in Litoreibacter ascidiaceicola

Class: Glycolipid biosynthesis. Proteins placed by automatic annotation (unreviewed entries).

Other members. Genes: acpP (SAMN05444273_101192, A0A1M4SU62)
